Pathway: Mineral absorption - Camelus dromedarius (Arabian camel)
KEGG pathway cdk04978
Organism: Camelus dromedarius (Arabian camel) (Eukaryotes > Animals > Mammals > Artiodactyla)
Projected from a reference pathway through KEGG orthologs, so not all of it need apply to this organism.
Class: Organismal Systems > Digestive system

Minerals are one of the five fundamental groups of nutrients needed to sustain life. Of the minerals, calcium plays innumerable roles in our bodies, serving as a main component of bone as well as an intracellular messenger in muscle contraction/relaxation, neural networks, the immune system, and endocrine/exocrine cells. Iron, copper, and other metals are required for redox reactions (as cofactors) and for oxygen transport and binding (in hemoglobin and myoglobin). Many enzymes require specific metal atoms to complete their catalytic functions. Animal tissues need moderate quantities of some elements (Ca, P, K, Na, Mg, S, and Cl) and trace amounts of others (Mn, Fe, I, Co, Cr, Cu, Zn, and Se). The minerals are absorbed by either passive or active transport systems through the intestinal mucosa, often using specialized transport proteins, such as ferritin for Fe3+ and vitamin D-induced protein for calcium.

## Interactions and regulation (reference wiring, genes placed by orthology)
- Key: -> activation, -| inhibition, => induced expression, =| repressed expression, --- binding, -+- dissociation, ..> indirect effect, -/- lost interaction, ... state change.
- Calcitriol --- VDR
- VDR => SLC34A2/SLC34A1/SLC34A3; TRPV6; S100G; ATP2B2 group (ATP2B2, ATP2B1, ATP2B3, ATP2B4); SLC8A2/SLC8A1
- Calcium cation --- S100G
- S100G -+- Calcium cation
- Copper --- 105102677 [MT1_2] group (105102677 [MT1_2], 105102678 [MT1_2], 105102679 [MT1_2], 105102680 [MT1_2], 105102681 [MT1_2], 105102682 [MT1_2])
- 105102677 [MT1_2] group --- Zinc cation
- SLC40A1 --- HEPH/HEPHL1
- Fe3+ --- 105085291 [TF]/105104810 [TF]

## Genes
- HMOX1 (105097386): heme oxygenase 1 [K00510; EC 1.14.14.18]
- FTH1 (105091480): LOW QUALITY PROTEIN: ferritin heavy chain [K00522; EC 1.16.3.1]
- FTHL18 (105101592): LOW QUALITY PROTEIN: ferritin heavy chain [K00522; EC 1.16.3.1]
- 116150954: ferritin heavy chain-like [K00522; EC 1.16.3.1]
- 116151019: ferritin heavy chain-like [K00522; EC 1.16.3.1]
- FXYD2 (105090183): sodium/potassium-transporting ATPase subunit gamma isoform X1 [K01538]
- ATP1A1 (105089616): sodium/potassium-transporting ATPase subunit alpha-1 [K01539; EC 7.2.2.13]
- ATP1A3 (105090227): sodium/potassium-transporting ATPase subunit alpha-3 isoform X1 [K01539; EC 7.2.2.13]
- ATP1A2 (105100141): sodium/potassium-transporting ATPase subunit alpha-2 isoform X1 [K01539; EC 7.2.2.13]
- ATP1A4 (116147050): sodium/potassium-transporting ATPase subunit alpha-4 [K01539; EC 7.2.2.13]
- ATP1B3 (105086324): sodium/potassium-transporting ATPase subunit beta-3 [K01540]
- ATP1B1 (105092738): sodium/potassium-transporting ATPase subunit beta-1 [K01540]
- ATP1B4 (105098894): protein ATP1B4 isoform X2 [K01540]
- ATP1B2 (105103012): sodium/potassium-transporting ATPase subunit beta-2 [K01540]
- TRPV6 (105105472): transient receptor potential cation channel subfamily V member 6 [K04975]
- TRPM6 (105106142): transient receptor potential cation channel subfamily M member 6 [K04981; EC 2.7.11.1]
- TRPM7 (105102459): transient receptor potential cation channel subfamily M member 7 [K04982; EC 2.7.11.1]
- CLCN2 (105085876): chloride channel 2 [K05011]
- SLC6A19 (105102194): LOW QUALITY PROTEIN: sodium-dependent neutral amino acid transporter B(0)AT1 [K05334]
- SLC8A2 (105098943): sodium/calcium exchanger 2 [K05849]
- SLC8A1 (105103660): sodium/calcium exchanger 1 isoform X1 [K05849]
- ATP2B2 (105093111): plasma membrane calcium-transporting ATPase 2 isoform X1 [K05850; EC 7.2.2.10]
- ATP2B1 (105094859): plasma membrane calcium-transporting ATPase 1 isoform X1 [K05850; EC 7.2.2.10]
- ATP2B3 (105103904): plasma membrane calcium-transporting ATPase 3 isoform X1 [K05850; EC 7.2.2.10]
- ATP2B4 (105104496): LOW QUALITY PROTEIN: plasma membrane calcium-transporting ATPase 4 [K05850; EC 7.2.2.10]
- 105091088: cytochrome b reductase 1 isoform X1 [K08370; EC 7.2.1.3]
- VDR (105103804): vitamin D3 receptor [K08539]
- SLC9A3 (105102198): solute carrier family 9 (sodium/hydrogen exchanger), member 3 [K12040]
- 105089302: ferritin light chain [K13625]
- FTL (105102889): ferritin light chain [K13625]
- 116157747: LOW QUALITY PROTEIN: ferritin light chain-like [K13625]
- SLC26A3 (105093041): chloride anion exchanger [K14078]
- 105095281: sodium/glucose cotransporter 1-like isoform X1 [K14158]
- SLC5A1 (105099414): sodium/glucose cotransporter 1 isoform X1 [K14158]
- SLC46A1 (105088188): MFS transporter, PCFT/HCP family, solute carrier family 46 (folate transporter), member 1 [K14613]
- SLC34A2 (105098372): sodium-dependent phosphate transport protein 2B isoform X1 [K14683]
- SLC34A1 (105099590): sodium-dependent phosphate transport protein 2A isoform X1 [K14683]
- SLC34A3 (105105119): sodium-dependent phosphate transport protein 2C [K14683]
- SLC40A1 (105099085): solute carrier family 40 member 1 isoform X2 [K14685]
- SLC31A1 (105103765): solute carrier family 31 (copper transporter), member 1 [K14686]
- SLC30A1 (105099316): solute carrier family 30 (zinc transporter), member 1 [K14688]
- SLC26A9 (105098620): solute carrier family 26 (sulfate anion transporter), member 9 [K14706]
- SLC39A4 (105104991): zinc transporter ZIP4 isoform X2 [K14710]
- S100G (105094991): protein S100-G [K14734]
- HEPH (105090656): hephaestin isoform X1 [K14735; EC 1.16.3.1]
- HEPHL1 (105096545): hephaestin-like protein 1 isoform X1 [K14735; EC 1.16.3.1]
- 105085291: serotransferrin [K14736]
- 105104810: inhibitor of carbonic anhydrase-like [K14736]
- STEAP1 (105087370): metalloreductase STEAP1 [K14737; EC 1.16.1.-]
- STEAP2 (105087371): metalloreductase STEAP2 [K14738; EC 1.16.1.-]
- 105102677: metallothionein-2 [K14739]
- 105102678: metallothionein-1C [K14739]
- 105102679: metallothionein-1D [K14739]
- 105102680: metallothionein-1D-like [K14739]
- 105102681: metallothionein-1E [K14739]
- 105102682: metallothionein-2 [K14739]
- ATP7B (105090992): copper-transporting ATPase 2 isoform X1 [K17686; EC 7.2.2.8]
- ATP7A (105095561): copper-transporting ATPase 1 [K17686; EC 7.2.2.8]
- SLC11A2 (105107145): natural resistance-associated macrophage protein 2 isoform X1 [K21398]
- HMOX2 (105099820): heme oxygenase 2 [K21418; EC 1.14.14.18]
